A KEGG organism pathway
Organism: Syntrophus aciditrophicus (Prokaryotes > Bacteria > Thermodesulfobacteriota > Syntrophus)
Derived from the reference map by orthology, which does not show that the pathway is active here.

Reaction sequence 1 (genes listed for only part of it):
(1) GTP => 2,5-Diamino-6-(5-phospho-D-ribosylamino)pyrimidin-4(3H)-one. GTP + 4 H2O <=> Formate + 2,5-Diamino-6-(5-phospho-D-ribosylamino)pyrimidin-4(3H)-one + 2 Orthophosphate (R00425, EC 3.5.4.25). Catalysed by 3,4-dihydroxy 2-butanone 4-phosphate synthase / GTP cyclohydrolase II: SYN_02371.
(2) 2,5-Diamino-6-(5-phospho-D-ribosylamino)pyrimidin-4(3H)-one => 5-Amino-6-(5'-phosphoribosylamino)uracil. 2,5-Diamino-6-(5-phospho-D-ribosylamino)pyrimidin-4(3H)-one + H2O <=> 5-Amino-6-(5'-phosphoribosylamino)uracil + Ammonia (R03459, EC 3.5.4.26). Catalysed by diaminohydroxyphosphoribosylaminopyrimidine deaminase / 5-amino-6-(5-phosphoribosylamino)uracil reductase: SYN_00578.
(3) 5-Amino-6-(5'-phosphoribosylamino)uracil => 5-Amino-6-(5'-phospho-D-ribitylamino)uracil. 5-Amino-6-(5'-phospho-D-ribitylamino)uracil + NADP+ <=> 5-Amino-6-(5'-phosphoribosylamino)uracil + NADPH + H+ (R03458, EC 1.1.1.193). Catalysed by diaminohydroxyphosphoribosylaminopyrimidine deaminase / 5-amino-6-(5-phosphoribosylamino)uracil reductase: SYN_00578.
(4) 5-Amino-6-(5'-phospho-D-ribitylamino)uracil => 5-Amino-6-(1-D-ribitylamino)uracil. Reaction R07280. No gene is listed for this step.
(5) New starting compound: D-Ribulose 5-phosphate => L-3,4-Dihydroxybutan-2-one 4-phosphate. D-Ribulose 5-phosphate <=> L-3,4-Dihydroxybutan-2-one 4-phosphate + Formate (R07281, EC 4.1.99.12). Catalysed by 3,4-dihydroxy 2-butanone 4-phosphate synthase / GTP cyclohydrolase II: SYN_02371.
(6) 5-Amino-6-(1-D-ribitylamino)uracil + L-3,4-Dihydroxybutan-2-one 4-phosphate => 6,7-Dimethyl-8-(D-ribityl)lumazine. 5-Amino-6-(1-D-ribitylamino)uracil + L-3,4-Dihydroxybutan-2-one 4-phosphate <=> 6,7-Dimethyl-8-(D-ribityl)lumazine + 2 H2O + Orthophosphate (R04457, EC 2.5.1.78). Catalysed by 6,7-dimethyl-8-ribityllumazine synthase: SYN_02372.
(7) 6,7-Dimethyl-8-(D-ribityl)lumazine => Riboflavin. 2 6,7-Dimethyl-8-(D-ribityl)lumazine <=> Riboflavin + 5-Amino-6-(1-D-ribitylamino)uracil (R00066, EC 2.5.1.9). Catalysed by riboflavin synthase: SYN_02370.
(8) Riboflavin => FMN. ATP + Riboflavin <=> ADP + FMN (R00549, EC 2.7.1.26). Catalysed by riboflavin kinase / FMN adenylyltransferase: SYN_01948.
(9) FMN => FAD. ATP + FMN <=> Diphosphate + FAD (R00161, EC 2.7.7.2). Catalysed by riboflavin kinase / FMN adenylyltransferase: SYN_01948.

Further reactions:
  Dimethylallyl diphosphate => Dimethylallyl phosphate. Dimethylallyl diphosphate + H2O <=> Dimethylallyl phosphate + Orthophosphate (R12896, EC 3.6.1.-). Catalysed by ADP-ribose diphosphatase: SYN_00539, SYN_02090.
  Prenol => Dimethylallyl phosphate. Prenol + ATP <=> Dimethylallyl phosphate + ADP (R12897, EC 2.7.1.-). Catalysed by hydroxyethylthiazole kinase: SYN_00303.

Name of this pathway: Riboflavin metabolism - Syntrophus aciditrophicus
KEGG pathway sat00740
Class: Metabolism > Metabolism of cofactors and vitamins
